7-cyano-7-deazaguanine biosynthesis in Polynucleobacter tropicus

Class: Purine metabolism. Proteins placed by automatic annotation (unreviewed entries).

Member: 6-carboxytetrahydropterin synthase (EC 4.1.2.50). Genes: queD (DCO17_07410, A0A6M9Q1U8)
  7,8-dihydroneopterin 3'-triphosphate + H2O = 6-carboxy-5,6,7,8-tetrahydropterin + triphosphate + acetaldehyde + 2 H(+) [RHEA:27966]
Member: 7-carboxy-7-deazaguanine synthase (EC 4.3.99.3). Genes: queE (DCO17_07415, A0A6M9Q4D9)
  6-carboxy-5,6,7,8-tetrahydropterin + H(+) = 7-carboxy-7-carbaguanine + NH4(+) [RHEA:27974]
Member: 7-cyano-7-deazaguanine synthase (EC 6.3.4.20). Genes: queC (DCO17_01405, A0A6M9PMG6)
  7-carboxy-7-carbaguanine + NH4(+) + 2 ATP = 7-cyano-7-carbaguanine + 2 AMP + 2 diphosphate + 2 H(+) [RHEA:27982]
